Organism: Trichogramma brassicae. Proteins placed by automatic annotation (unreviewed entries).

Sub-pathway: D-glyceraldehyde 3-phosphate and glycerone phosphate from D-glucose
Step 1 of 4: hexokinase (EC 2.7.1.1); glucokinase (EC 2.7.1.2); mannokinase (EC 2.7.1.7). Genes: TBRA_LOCUS12311 (A0A6H5IQJ2)
  D-glucose + ATP = D-glucose 6-phosphate + ADP + H(+) [RHEA:17825]
  a D-hexose + ATP = a D-hexose 6-phosphate + ADP + H(+) [RHEA:22740]
  D-fructose + ATP = D-fructose 6-phosphate + ADP + H(+) [RHEA:16125]
  D-mannose + ATP = D-mannose 6-phosphate + ADP + H(+) [RHEA:11028]
Step 3 of 4: 6-phosphofructokinase (EC 2.7.1.11). Genes: TBRA_LOCUS5038 (A0A6H5ICQ4)
  beta-D-fructose 6-phosphate + ATP = beta-D-fructose 1,6-bisphosphate + ADP + H(+) [RHEA:16109]
Step 4 of 4: fructose-bisphosphate aldolase (EC 4.1.2.13). Genes: TBRA_LOCUS11659 (A0A6H5IY98)
  beta-D-fructose 1,6-bisphosphate = D-glyceraldehyde 3-phosphate + dihydroxyacetone phosphate [RHEA:14729]

Sub-pathway: D-glyceraldehyde 3-phosphate from glycerone phosphate
Step 1 of 1: triose-phosphate isomerase (EC 5.3.1.1). Genes: TBRA_LOCUS12951 (A0A6H5ISH4)
  D-glyceraldehyde 3-phosphate = dihydroxyacetone phosphate [RHEA:18585]

Sub-pathway: pyruvate from D-glyceraldehyde 3-phosphate
Step 2 of 5: phosphoglycerate kinase (EC 2.7.2.3). Genes: TBRA_LOCUS15206 (A0A6H5J0K2)
  (2R)-3-phosphoglycerate + ATP = (2R)-3-phospho-glyceroyl phosphate + ADP [RHEA:14801]
Step 5 of 5: pyruvate kinase (EC 2.7.1.40). Genes: TBRA_LOCUS5208 (A0A6H5ID48)
  pyruvate + ATP = phosphoenolpyruvate + ADP + H(+) [RHEA:18157]

Not placed at a step:
Other members. Genes: TBRA_LOCUS3346 (A0A6H5I2A8)

Pathway: glycolysis (carbohydrate degradation) in Trichogramma brassicae.
